MapMan bin: Nucleotide metabolism > pyrimidines > catabolism
Species: Olea europaea
Database: MapMan bin assignment (PLAZA 5.0)
Identifier: 6.2.4
Parent bin: Nucleotide metabolism > pyrimidines
Child terms with annotated genes: Nucleotide metabolism > pyrimidines > catabolism > 5'-nucleotidase (1); Nucleotide metabolism > pyrimidines > catabolism > cytidine deaminase (2); Nucleotide metabolism > pyrimidines > catabolism > dihydropyrimidine dehydrogenase (PYD1) (2); Nucleotide metabolism > pyrimidines > catabolism > dihydopyrimidine aminohydrolase (PYD2) (1); Nucleotide metabolism > pyrimidines > catabolism > beta-ureidopropionase (PYD3) (1); Nucleotide metabolism > pyrimidines > catabolism > alanine aminotransferase (PYD4) (6); Nucleotide metabolism > pyrimidines > catabolism > pseudouridine catabolic pathway (3)

Nucleotide metabolism > pyrimidines > catabolism > 5'-nucleotidase (1):
- Oeu009252.1

Nucleotide metabolism > pyrimidines > catabolism > cytidine deaminase (2):
Oeu006976.1, Oeu034043.1

Nucleotide metabolism > pyrimidines > catabolism > dihydropyrimidine dehydrogenase (PYD1) (2):
- Oeu023513.1
- Oeu016182.1

Nucleotide metabolism > pyrimidines > catabolism > dihydopyrimidine aminohydrolase (PYD2) (1):
Oeu013460.1

Nucleotide metabolism > pyrimidines > catabolism > beta-ureidopropionase (PYD3) (1):
- Oeu014196.1

Nucleotide metabolism > pyrimidines > catabolism > alanine aminotransferase (PYD4) (6):
Oeu002119.1, Oeu057978.2, Oeu034525.1, Oeu037525.1, Oeu003233.1, Oeu032479.2

Nucleotide metabolism > pyrimidines > catabolism > pseudouridine catabolic pathway (3):
Oeu016690.1, Oeu001490.1, Oeu014335.1
